# Cyanoamino acid metabolism - Weissella cibaria
KEGG pathway wcb00460
Organism: Weissella cibaria (Prokaryotes > Bacteria > Bacilli > Weissella)
Projected from a reference pathway through KEGG orthologs, so not all of it need apply to this organism.
Class: Metabolism > Metabolism of other amino acids

Reactions
  L-Asparagine => L-Aspartate. L-Asparagine + H2O <=> L-Aspartate + Ammonia (R00485, EC 3.5.1.1). Catalysed by L-asparaginase: AO080_02710.
  Dhurrin => (S)-4-Hydroxymandelonitrile. Dhurrin + H2O <=> (S)-4-Hydroxymandelonitrile + beta-D-Glucose (R10035, EC 3.2.1.21). Catalysed by beta-glucosidase: AO080_00910.
  Glycine <=> L-Serine. 5,10-Methylenetetrahydrofolate + Glycine + H2O <=> Tetrahydrofolate + L-Serine (R00945, EC 2.1.2.1). Catalysed by glycine hydroxymethyltransferase: glyA (AO080_03385).
  Prunasin => Mandelonitrile. Prunasin + H2O <=> Mandelonitrile + D-Glucose (R02558, EC 3.2.1.21). Catalysed by beta-glucosidase: AO080_00910.
  Amygdalin => Prunasin. Prunasin + D-Glucose <=> Amygdalin + H2O (R02985, EC 3.2.1.21). Catalysed by beta-glucosidase: AO080_00910.
  Lotaustralin => (2R)-2-Hydroxy-2-methylbutanenitrile. Lotaustralin + H2O <=> (2R)-2-Hydroxy-2-methylbutanenitrile + beta-D-Glucose (R10039, EC 3.2.1.21). Catalysed by beta-glucosidase: AO080_00910.
  Linamarin => Acetone cyanohydrin. Linamarin + H2O <=> Acetone cyanohydrin + beta-D-Glucose (R10040, EC 3.2.1.21). Catalysed by beta-glucosidase: AO080_00910.

Compounds on the reference map, across all species
Ammonia; Glycine; L-Aspartate; L-Serine; L-Phenylalanine; L-Tyrosine; L-Cysteine; L-Asparagine; L-Valine; Glutamate; L-Isoleucine; Formamide; Mandelonitrile; Prunasin; Hydrogen cyanide; Alanine; Linamarin; 3-Cyano-L-alanine; Acetone cyanohydrin; N-Hydroxy-L-tyrosine; (E)-2-Methylpropanal oxime; (S)-4-Hydroxymandelonitrile; (E)-4-Hydroxyphenylacetaldoxime; Dhurrin; 3-Aminopropiononitrile; gamma-Glutamyl-beta-cyanoalanine; alpha-Aminopropiononitrile; gamma-Amino-gamma-cyanobutanoate; gamma-Glutamyl-beta-aminopropiononitrile; Amygdalin; Lotaustralin; N,N-Dihydroxy-L-tyrosine; Phenylacetonitrile; (Z)-Phenylacetaldehyde oxime; (2R)-2-Hydroxy-2-methylbutanenitrile; (E)-2-Methylbutanal oxime; N-Hydroxy-L-phenylalanine; (E)-Phenylacetaldoxime; N,N-Dihydroxy-L-phenylalanine; N-Hydroxy-L-isoleucine; N,N-Dihydroxy-L-isoleucine; (Z)-2-Methylbutanal oxime; N-Hydroxy-L-valine; N,N-Dihydroxy-L-valine; (Z)-2-Methylpropanal oxime

Related pathways
  Alanine, aspartate and glutamate metabolism; Glycine, serine and threonine metabolism; Cysteine and methionine metabolism; Valine, leucine and isoleucine biosynthesis; Phenylalanine metabolism; Selenocompound metabolism; D-Amino acid metabolism; Glutathione metabolism; Nitrogen metabolism
